AGORA2 Prevotella shahii JCM 12083: Fatty acid oxidation
Organism: Prevotella shahii JCM 12083
3 reactions and 6 genes.
Reactions are grouped by the subsystem they have in other AGORA2 strains.

1. Acetyl Coenzyme A Carboxylase (ACCOAC), EC 6.4.1.2
   Acetyl-CoA + ATP + Bicarbonate => ADP + H+ + Malonyl-CoA + phosphate  (cytoplasm)
   Genes: g.242275.CDS.470

2. Malonyl Coenzyme A-Acp Transacylase (MCOATA), EC 2.3.1.85
   acyl carrier protein + Malonyl-CoA <=> CoA + Malonyl-[acyl-carrier protein]  (cytoplasm)
   Genes: g.242275.CDS.340

3. Acetyl Coenzyme A Acp Transacylase (ACOATA), EC 2.3.1.38
   acyl carrier protein + Acetyl-CoA <=> Acetyl-ACP + CoA  (cytoplasm)
   Genes: (g.242275.CDS.1695 or g.242275.CDS.1830 or g.242275.CDS.2663) and g.242275.CDS.3376

Genes: g.242275.CDS.470, g.242275.CDS.1695, g.242275.CDS.1830, g.242275.CDS.2663, g.242275.CDS.3376, g.242275.CDS.340